Organism: Glycine max
Source: PlantRegMap (part 2 of 2)
Method: promoter scan with the factor's binding motif, no further support

Genes with the motif in their promoter, continued:
Glyma.10G270200, Glyma.10G271800, Glyma.10G273500, Glyma.10G275100, Glyma.10G275600, Glyma.10G280200, Glyma.10G280600, Glyma.10G282700, Glyma.10G283700, Glyma.10G287500, Glyma.10G297600, Glyma.10G298900, Glyma.11G001100, Glyma.11G002100, Glyma.11G004400, Glyma.11G004700, Glyma.11G004800, Glyma.11G007500, Glyma.11G009900, Glyma.11G010000, Glyma.11G010800, Glyma.11G010900, Glyma.11G011100, Glyma.11G014500, Glyma.11G017300,
Glyma.11G022900, Glyma.11G037500, Glyma.11G037800, Glyma.11G040000, Glyma.11G042200, Glyma.11G043100, Glyma.11G047100, Glyma.11G051900, Glyma.11G052400, Glyma.11G053300, Glyma.11G054400, Glyma.11G055100, Glyma.11G055700, Glyma.11G056800, Glyma.11G059200, Glyma.11G062200, Glyma.11G070500, Glyma.11G075500, Glyma.11G075700, Glyma.11G085600, Glyma.11G096200, Glyma.11G098900, Glyma.11G100000, Glyma.11G101300, Glyma.11G102600,
Glyma.11G103100, Glyma.11G104100, Glyma.11G104500, Glyma.11G105100, Glyma.11G108300, Glyma.11G110500, Glyma.11G120100, Glyma.11G120900, Glyma.11G122000, Glyma.11G122400, Glyma.11G126400, Glyma.11G132100, Glyma.11G136600, Glyma.11G137100, Glyma.11G137700, Glyma.11G138000, Glyma.11G138700, Glyma.11G140100, Glyma.11G143100, Glyma.11G144700, Glyma.11G145400, Glyma.11G146900, Glyma.11G148000, Glyma.11G148100, Glyma.11G152300,
Glyma.11G153500, Glyma.11G153700, Glyma.11G154000, Glyma.11G154200, Glyma.11G158900, Glyma.11G162300, Glyma.11G163200, Glyma.11G164600, Glyma.11G168600, Glyma.11G172800, Glyma.11G179000, Glyma.11G181600, Glyma.11G185200, Glyma.11G190200, Glyma.11G199900, Glyma.11G200700, Glyma.11G201000, Glyma.11G201600, Glyma.11G205200, Glyma.11G206600, Glyma.11G208400, Glyma.11G208500, Glyma.11G209200, Glyma.11G210700, Glyma.11G215600,
Glyma.11G228700, Glyma.11G230300, Glyma.11G234400, Glyma.11G237700, Glyma.11G239000, Glyma.11G240700, Glyma.11G240900, Glyma.11G243700, Glyma.11G252000, Glyma.11G252300, Glyma.11G253600, Glyma.12G000800, Glyma.12G001800, Glyma.12G003500, Glyma.12G004100, Glyma.12G009900, Glyma.12G013400, Glyma.12G013800, Glyma.12G014500, Glyma.12G022100, Glyma.12G022300, Glyma.12G024900, Glyma.12G027200, Glyma.12G033700, Glyma.12G038300,
Glyma.12G039000, Glyma.12G039700, Glyma.12G039800, Glyma.12G049300, Glyma.12G054600, Glyma.12G056800, Glyma.12G057300, Glyma.12G058800, Glyma.12G060600, Glyma.12G061900, Glyma.12G063600, Glyma.12G063700, Glyma.12G065800, Glyma.12G066300, Glyma.12G072900, Glyma.12G075000, Glyma.12G079600, Glyma.12G081800, Glyma.12G083300, Glyma.12G084100, Glyma.12G084200, Glyma.12G088000, Glyma.12G088100, Glyma.12G091500, Glyma.12G094600,
Glyma.12G097200, Glyma.12G100600, Glyma.12G104000, Glyma.12G110200, Glyma.12G112200, Glyma.12G113300, Glyma.12G114800, Glyma.12G117100, Glyma.12G119000, Glyma.12G119800, Glyma.12G123900, Glyma.12G125400, Glyma.12G127800, Glyma.12G129800, Glyma.12G130900, Glyma.12G132400, Glyma.12G133100, Glyma.12G134700, Glyma.12G139600, Glyma.12G142700, Glyma.12G143100, Glyma.12G145700, Glyma.12G148100, Glyma.12G149600, Glyma.12G152900,
Glyma.12G153000, Glyma.12G156200, Glyma.12G164300, Glyma.12G165000, Glyma.12G165500, Glyma.12G167900, Glyma.12G171600, Glyma.12G182000, Glyma.12G183000, Glyma.12G188900, Glyma.12G189100, Glyma.12G189700, Glyma.12G190000, Glyma.12G192500, Glyma.12G203700, Glyma.12G205000, Glyma.12G210000, Glyma.12G210900, Glyma.12G218000, Glyma.12G218400, Glyma.12G218900, Glyma.12G219500, Glyma.12G219800, Glyma.12G221100, Glyma.12G222500,
Glyma.12G226800, Glyma.12G231200, Glyma.12G235400, Glyma.12G235500, Glyma.12G235800, Glyma.13G003700, Glyma.13G006300, Glyma.13G009300, Glyma.13G009800, Glyma.13G010000, Glyma.13G010400, Glyma.13G011800, Glyma.13G012400, Glyma.13G013600, Glyma.13G016400, Glyma.13G018100, Glyma.13G020100, Glyma.13G020400, Glyma.13G021700, Glyma.13G022500, Glyma.13G025400, Glyma.13G027100, Glyma.13G029600, Glyma.13G040600, Glyma.13G041200,
Glyma.13G041400, Glyma.13G041800, Glyma.13G049500, Glyma.13G052200, Glyma.13G058600, Glyma.13G060900, Glyma.13G064600, Glyma.13G066800, Glyma.13G069400, Glyma.13G071400, Glyma.13G072800, Glyma.13G073900, Glyma.13G074300, Glyma.13G078400, Glyma.13G079000, Glyma.13G081400, Glyma.13G083800, Glyma.13G085400, Glyma.13G086500, Glyma.13G087500, Glyma.13G090300, Glyma.13G102000, Glyma.13G103200, Glyma.13G108300, Glyma.13G113300,
Glyma.13G120000, Glyma.13G127400, Glyma.13G134600, Glyma.13G134800, Glyma.13G135900, Glyma.13G136500, Glyma.13G146300, Glyma.13G146500, Glyma.13G147100, Glyma.13G148600, Glyma.13G152200, Glyma.13G154100, Glyma.13G159100, Glyma.13G160100, Glyma.13G161100, Glyma.13G162200, Glyma.13G175900, Glyma.13G176900, Glyma.13G177800, Glyma.13G178600, Glyma.13G180500, Glyma.13G184600, Glyma.13G189400, Glyma.13G190000, Glyma.13G201700,
Glyma.13G204200, Glyma.13G204700, Glyma.13G208200, Glyma.13G215300, Glyma.13G219100, Glyma.13G222200, Glyma.13G228100, Glyma.13G232900, Glyma.13G233200, Glyma.13G237800, Glyma.13G242800, Glyma.13G245600, Glyma.13G246700, Glyma.13G249900, Glyma.13G254200, Glyma.13G262400, Glyma.13G266200, Glyma.13G270100, Glyma.13G273400, Glyma.13G274200, Glyma.13G277300, Glyma.13G287800, Glyma.13G290900, Glyma.13G291300, Glyma.13G293700,
Glyma.13G295400, Glyma.13G296400, Glyma.13G297100, Glyma.13G300700, Glyma.13G312000, Glyma.13G327600, Glyma.13G329200, Glyma.13G329300, Glyma.13G330100, Glyma.13G332900, Glyma.13G334200, Glyma.13G341000, Glyma.13G349400, Glyma.13G354400, Glyma.13G355600, Glyma.13G356400, Glyma.13G358800, Glyma.13G363200, Glyma.13G365500, Glyma.13G366400, Glyma.13G367900, Glyma.13G371500, Glyma.13G371800, Glyma.14G004600, Glyma.14G009500,
Glyma.14G013400, Glyma.14G014700, Glyma.14G019200, Glyma.14G025800, Glyma.14G026500, Glyma.14G027400, Glyma.14G029400, Glyma.14G029600, Glyma.14G038100, Glyma.14G040800, Glyma.14G043100, Glyma.14G044100, Glyma.14G054100, Glyma.14G059200, Glyma.14G060800, Glyma.14G060900, Glyma.14G061000, Glyma.14G061500, Glyma.14G064300, Glyma.14G067700, Glyma.14G068100, Glyma.14G068300, Glyma.14G083000, Glyma.14G084500, Glyma.14G084800,
Glyma.14G084900, Glyma.14G088200, Glyma.14G094900, Glyma.14G096800, Glyma.14G097800, Glyma.14G098100, Glyma.14G100200, Glyma.14G102400, Glyma.14G104600, Glyma.14G104800, Glyma.14G107200, Glyma.14G108000, Glyma.14G108200, Glyma.14G115900, Glyma.14G116800, Glyma.14G125600, Glyma.14G127700, Glyma.14G129600, Glyma.14G132500, Glyma.14G133900, Glyma.14G136000, Glyma.14G138500, Glyma.14G142300, Glyma.14G144500, Glyma.14G146100,
Glyma.14G147800, Glyma.14G150300, Glyma.14G154300, Glyma.14G156100, Glyma.14G156200, Glyma.14G158100, Glyma.14G158400, Glyma.14G162300, Glyma.14G162700, Glyma.14G163400, Glyma.14G166500, Glyma.14G167500, Glyma.14G171600, Glyma.14G175000, Glyma.14G175400, Glyma.14G182100, Glyma.14G182800, Glyma.14G184700, Glyma.14G188100, Glyma.14G189400, Glyma.14G193600, Glyma.14G204900, Glyma.14G208300, Glyma.14G217000, Glyma.14G220100,
Glyma.14G223400, Glyma.15G000200, Glyma.15G001400, Glyma.15G003100, Glyma.15G005000, Glyma.15G009700, Glyma.15G015100, Glyma.15G016000, Glyma.15G018500, Glyma.15G019800, Glyma.15G020100, Glyma.15G023600, Glyma.15G024500, Glyma.15G024800, Glyma.15G031900, Glyma.15G039500, Glyma.15G044100, Glyma.15G045000, Glyma.15G045400, Glyma.15G045600, Glyma.15G046200, Glyma.15G047500, Glyma.15G056900, Glyma.15G057000, Glyma.15G057100,
Glyma.15G057800, Glyma.15G064300, Glyma.15G066500, Glyma.15G068700, Glyma.15G075600, Glyma.15G082900, Glyma.15G083800, Glyma.15G093100, Glyma.15G104700, Glyma.15G108900, Glyma.15G114700, Glyma.15G119300, Glyma.15G119600, Glyma.15G122800, Glyma.15G125200, Glyma.15G126700, Glyma.15G128700, Glyma.15G133500, Glyma.15G136400, Glyma.15G137700, Glyma.15G138600, Glyma.15G138900, Glyma.15G139900, Glyma.15G143000, Glyma.15G150000,
Glyma.15G156100, Glyma.15G159100, Glyma.15G168400, Glyma.15G170200, Glyma.15G172100, Glyma.15G173600, Glyma.15G177700, Glyma.15G178000, Glyma.15G179300, Glyma.15G182100, Glyma.15G189600, Glyma.15G190300, Glyma.15G191800, Glyma.15G192300, Glyma.15G194800, Glyma.15G198700, Glyma.15G201200, Glyma.15G203000, Glyma.15G207800, Glyma.15G210200, Glyma.15G210700, Glyma.15G211600, Glyma.15G211900, Glyma.15G213800, Glyma.15G215300,
Glyma.15G216500, Glyma.15G219300, Glyma.15G219600, Glyma.15G222000, Glyma.15G222700, Glyma.15G226000, Glyma.15G229300, Glyma.15G231600, Glyma.15G233700, Glyma.15G241500, Glyma.15G241800, Glyma.15G243000, Glyma.15G243600, Glyma.15G245600, Glyma.15G256800, Glyma.15G259300, Glyma.15G272500, Glyma.15G272800, Glyma.15G273600, Glyma.15G277400, Glyma.16G001700, Glyma.16G002200, Glyma.16G003000, Glyma.16G003800, Glyma.16G011600,
Glyma.16G023400, Glyma.16G031700, Glyma.16G036500, Glyma.16G042700, Glyma.16G046500, Glyma.16G051200, Glyma.16G052500, Glyma.16G053100, Glyma.16G056100, Glyma.16G058400, Glyma.16G059400, Glyma.16G062800, Glyma.16G066200, Glyma.16G066800, Glyma.16G067100, Glyma.16G069400, Glyma.16G071300, Glyma.16G071800, Glyma.16G072700, Glyma.16G075600, Glyma.16G078700, Glyma.16G082200, Glyma.16G084000, Glyma.16G088200, Glyma.16G091200,
Glyma.16G095700, Glyma.16G097100, Glyma.16G097600, Glyma.16G099000, Glyma.16G099100, Glyma.16G101400, Glyma.16G102300, Glyma.16G102800, Glyma.16G104400, Glyma.16G112400, Glyma.16G113800, Glyma.16G114700, Glyma.16G116300, Glyma.16G120200, Glyma.16G125400, Glyma.16G126300, Glyma.16G133100, Glyma.16G134800, Glyma.16G139500, Glyma.16G141900, Glyma.16G144300, Glyma.16G146200, Glyma.16G154200, Glyma.16G155100, Glyma.16G158500,
Glyma.16G159100, Glyma.16G162200, Glyma.16G164000, Glyma.16G165600, Glyma.16G172000, Glyma.16G173500, Glyma.16G174400, Glyma.16G174500, Glyma.16G180400, Glyma.16G183400, Glyma.16G184300, Glyma.16G185400, Glyma.16G186500, Glyma.16G186700, Glyma.16G187000, Glyma.16G187600, Glyma.16G187800, Glyma.16G190800, Glyma.16G191700, Glyma.16G192400, Glyma.16G193500, Glyma.16G195000, Glyma.16G195700, Glyma.16G196800, Glyma.16G197500,
Glyma.16G200500, Glyma.16G203700, Glyma.16G211400, Glyma.16G211700, Glyma.16G215700, Glyma.16G218400, Glyma.16G220000, Glyma.16G221500, Glyma.16G222300, Glyma.17G002100, Glyma.17G006000, Glyma.17G014200, Glyma.17G020100, Glyma.17G024100, Glyma.17G024500, Glyma.17G027800, Glyma.17G036600, Glyma.17G038000, Glyma.17G044200, Glyma.17G044600, Glyma.17G047100, Glyma.17G047700, Glyma.17G048100, Glyma.17G049000, Glyma.17G051100,
Glyma.17G054900, Glyma.17G055400, Glyma.17G057500, Glyma.17G058200, Glyma.17G058900, Glyma.17G059300, Glyma.17G060000, Glyma.17G062000, Glyma.17G064200, Glyma.17G065000, Glyma.17G065100, Glyma.17G068200, Glyma.17G070100, Glyma.17G070400, Glyma.17G079300, Glyma.17G080300, Glyma.17G080600, Glyma.17G083300, Glyma.17G084000, Glyma.17G087300, Glyma.17G091200, Glyma.17G092800, Glyma.17G094300, Glyma.17G097200, Glyma.17G098000,
Glyma.17G098200, Glyma.17G104900, Glyma.17G108000, Glyma.17G117000, Glyma.17G120700, Glyma.17G123300, Glyma.17G135200, Glyma.17G135900, Glyma.17G143700, Glyma.17G146000, Glyma.17G156600, Glyma.17G157100, Glyma.17G158900, Glyma.17G159700, Glyma.17G162200, Glyma.17G162400, Glyma.17G167100, Glyma.17G168300, Glyma.17G170900, Glyma.17G174400, Glyma.17G175200, Glyma.17G181900, Glyma.17G186600, Glyma.17G187800, Glyma.17G188500,
Glyma.17G188700, Glyma.17G194100, Glyma.17G194900, Glyma.17G199400, Glyma.17G199700, Glyma.17G204000, Glyma.17G210500, Glyma.17G211000, Glyma.17G212000, Glyma.17G212900, Glyma.17G213300, Glyma.17G215100, Glyma.17G217000, Glyma.17G217400, Glyma.17G219300, Glyma.17G219700, Glyma.17G224700, Glyma.17G231300, Glyma.17G232100, Glyma.17G235400, Glyma.17G235700, Glyma.17G238100, Glyma.17G241000, Glyma.17G245600, Glyma.17G248900,
Glyma.17G254900, Glyma.17G256100, Glyma.18G006100, Glyma.18G009800, Glyma.18G018300, Glyma.18G026600, Glyma.18G026800, Glyma.18G028800, Glyma.18G029200, Glyma.18G040200, Glyma.18G040500, Glyma.18G047300, Glyma.18G050000, Glyma.18G050900, Glyma.18G054600, Glyma.18G057200, Glyma.18G057700, Glyma.18G059400, Glyma.18G060400, Glyma.18G060900, Glyma.18G061900, Glyma.18G064600, Glyma.18G067400, Glyma.18G069700, Glyma.18G072600,
Glyma.18G072700, Glyma.18G076200, Glyma.18G078100, Glyma.18G087100, Glyma.18G090500, Glyma.18G092000, Glyma.18G093100, Glyma.18G099100, Glyma.18G099300, Glyma.18G103000, Glyma.18G107200, Glyma.18G108500, Glyma.18G111600, Glyma.18G111900, Glyma.18G112000, Glyma.18G113800, Glyma.18G114700, Glyma.18G116200, Glyma.18G117100, Glyma.18G118000, Glyma.18G124900, Glyma.18G125100, Glyma.18G126100, Glyma.18G126600, Glyma.18G126800,
Glyma.18G128100, Glyma.18G129500, Glyma.18G130400, Glyma.18G131900, Glyma.18G137900, Glyma.18G140300, Glyma.18G144700, Glyma.18G146200, Glyma.18G148400, Glyma.18G149000, Glyma.18G151800, Glyma.18G152600, Glyma.18G153800, Glyma.18G154900, Glyma.18G156700, Glyma.18G163000, Glyma.18G164600, Glyma.18G170800, Glyma.18G174900, Glyma.18G175900, Glyma.18G177000, Glyma.18G179400, Glyma.18G180800, Glyma.18G181000, Glyma.18G183900,
Glyma.18G185100, Glyma.18G185700, Glyma.18G191000, Glyma.18G194500, Glyma.18G197900, Glyma.18G198100, Glyma.18G198200, Glyma.18G198500, Glyma.18G201500, Glyma.18G203200, Glyma.18G206300, Glyma.18G207600, Glyma.18G210000, Glyma.18G210200, Glyma.18G210300, Glyma.18G213400, Glyma.18G216400, Glyma.18G220200, Glyma.18G221400, Glyma.18G221700, Glyma.18G224900, Glyma.18G226200, Glyma.18G229000, Glyma.18G229300, Glyma.18G233700,
Glyma.18G233800, Glyma.18G236400, Glyma.18G239400, Glyma.18G239600, Glyma.18G242400, Glyma.18G243700, Glyma.18G243900, Glyma.18G248300, Glyma.18G251700, Glyma.18G251900, Glyma.18G262500, Glyma.18G265100, Glyma.18G269100, Glyma.18G281100, Glyma.18G283300, Glyma.18G283400, Glyma.18G288400, Glyma.18G293000, Glyma.18G297600, Glyma.18G297800, Glyma.19G005000, Glyma.19G008600, Glyma.19G014800, Glyma.19G018800, Glyma.19G020400,
Glyma.19G027600, Glyma.19G032900, Glyma.19G035000, Glyma.19G038400, Glyma.19G040400, Glyma.19G050200, Glyma.19G052100, Glyma.19G054300, Glyma.19G055800, Glyma.19G056100, Glyma.19G056300, Glyma.19G057200, Glyma.19G057300, Glyma.19G062900, Glyma.19G063400, Glyma.19G065200, Glyma.19G065600, Glyma.19G068700, Glyma.19G072600, Glyma.19G075500, Glyma.19G075800, Glyma.19G076400, Glyma.19G079500, Glyma.19G079900, Glyma.19G080000,
Glyma.19G082600, Glyma.19G084900, Glyma.19G085100, Glyma.19G088800, Glyma.19G090900, Glyma.19G091100, Glyma.19G093200, Glyma.19G095900, Glyma.19G097200, Glyma.19G099300, Glyma.19G099800, Glyma.19G100000, Glyma.19G100400, Glyma.19G102600, Glyma.19G103200, Glyma.19G105700, Glyma.19G107600, Glyma.19G107700, Glyma.19G108300, Glyma.19G114400, Glyma.19G117600, Glyma.19G126200, Glyma.19G127700, Glyma.19G128700, Glyma.19G129000,
Glyma.19G134400, Glyma.19G135000, Glyma.19G136000, Glyma.19G136600, Glyma.19G142600, Glyma.19G147100, Glyma.19G150200, Glyma.19G150900, Glyma.19G160600, Glyma.19G164400, Glyma.19G165100, Glyma.19G165400, Glyma.19G168300, Glyma.19G168500, Glyma.19G172000, Glyma.19G172300, Glyma.19G172700, Glyma.19G175000, Glyma.19G175100, Glyma.19G176900, Glyma.19G177800, Glyma.19G178500, Glyma.19G180200, Glyma.19G184100, Glyma.19G185000,
Glyma.19G187800, Glyma.19G192000, Glyma.19G197000, Glyma.19G204200, Glyma.19G205500, Glyma.19G206100, Glyma.19G212200, Glyma.19G213200, Glyma.19G215100, Glyma.19G220000, Glyma.19G224500, Glyma.19G226000, Glyma.19G228700, Glyma.19G236800, Glyma.19G238900, Glyma.19G239600, Glyma.19G240300, Glyma.19G240900, Glyma.19G243400, Glyma.19G246100, Glyma.19G246500, Glyma.19G247300, Glyma.19G247700, Glyma.19G249000, Glyma.19G253500,
Glyma.19G260300, Glyma.19G261800, Glyma.20G005700, Glyma.20G008400, Glyma.20G015600, Glyma.20G016100, Glyma.20G016400, Glyma.20G016600, Glyma.20G022300, Glyma.20G026200, Glyma.20G032400, Glyma.20G032800, Glyma.20G036900, Glyma.20G040200, Glyma.20G043100, Glyma.20G045000, Glyma.20G048500, Glyma.20G053900, Glyma.20G056800, Glyma.20G058700, Glyma.20G061500, Glyma.20G061800, Glyma.20G064800, Glyma.20G065600, Glyma.20G069900,
Glyma.20G070300, Glyma.20G073300, Glyma.20G075400, Glyma.20G076600, Glyma.20G077300, Glyma.20G079200, Glyma.20G079400, Glyma.20G079700, Glyma.20G080300, Glyma.20G081500, Glyma.20G083100, Glyma.20G089700, Glyma.20G092100, Glyma.20G095200, Glyma.20G096800, Glyma.20G102800, Glyma.20G105200, Glyma.20G106100, Glyma.20G106600, Glyma.20G114700, Glyma.20G124400, Glyma.20G127700, Glyma.20G130000, Glyma.20G130500, Glyma.20G139700,
Glyma.20G140100, Glyma.20G141500, Glyma.20G147600, Glyma.20G148800, Glyma.20G154500, Glyma.20G154700, Glyma.20G156200, Glyma.20G159500, Glyma.20G162400, Glyma.20G163500, Glyma.20G163900, Glyma.20G166200, Glyma.20G166400, Glyma.20G167100, Glyma.20G174200, Glyma.20G176100, Glyma.20G177200, Glyma.20G181900, Glyma.20G182500, Glyma.20G196400, Glyma.20G206600, Glyma.20G212600, Glyma.20G218300, Glyma.20G219300, Glyma.20G221800,
Glyma.20G222200, Glyma.20G222400, Glyma.20G222500, Glyma.20G229400, Glyma.20G233800, Glyma.20G237000, Glyma.20G237100, Glyma.20G237600, Glyma.20G246000, Glyma.20G247900, Glyma.U002900, Glyma.U005800, Glyma.U006200, Glyma.U006400, Glyma.U007200, Glyma.U012100, Glyma.U012400, Glyma.U013400, Glyma.U015700, Glyma.U018700, Glyma.U019500, Glyma.U022500, Glyma.U023300, Glyma.U026000, Glyma.U033100,
Glyma.U033200, Glyma.U041100, Glyma.U041600, Glyma.U044200

Regulon: Glyma.11G053600 targets
